Amino sugar and nucleotide sugar metabolism - Nothoprocta perdicaria (Chilean tinamou)
KEGG pathway npd00520
Organism: Nothoprocta perdicaria (Chilean tinamou) (Eukaryotes > Animals > Birds > Palaeognathae)
Genes are placed on KEGG's reference pathway by orthology. The organism may not use every step.
Class: Metabolism > Carbohydrate metabolism

[UDP-GlcNAc biosynthesis, eukaryotes, Fru-6P => UDP-GlcNAc (module M00892, complete in this genome)]
1) D-Fructose 6-phosphate => D-Glucosamine 6-phosphate. L-Glutamine + D-Fructose 6-phosphate <=> L-Glutamate + D-Glucosamine 6-phosphate (R00768, EC 2.6.1.16). Catalysed by glutamine---fructose-6-phosphate transaminase (isomerizing): GFPT2 (112954485), GFPT1 (112950290).
2) D-Glucosamine 6-phosphate => N-Acetyl-D-glucosamine 6-phosphate. Acetyl-CoA + D-Glucosamine 6-phosphate <=> CoA + N-Acetyl-D-glucosamine 6-phosphate (R02058, EC 2.3.1.4). Catalysed by glucosamine-phosphate N-acetyltransferase: GNPNAT1 (112957805).
3) N-Acetyl-D-glucosamine 6-phosphate <=> N-Acetyl-alpha-D-glucosamine 1-phosphate (R08193, EC 5.4.2.3). Catalysed by phosphoacetylglucosamine mutase: PGM3 (112946600).
4) N-Acetyl-alpha-D-glucosamine 1-phosphate => UDP-N-acetyl-alpha-D-glucosamine. UTP + N-Acetyl-alpha-D-glucosamine 1-phosphate <=> Diphosphate + UDP-N-acetyl-alpha-D-glucosamine (R00416, EC 2.7.7.23). Catalysed by UDP-N-acetylglucosamine/UDP-N-acetylgalactosamine diphosphorylase: UAP1L1 (112956022), UAP1 (112951183).

[UDP-Glc biosynthesis, Glc => UDP-Glc (module M00549, complete in this genome)]
1) alpha-D-Glucose => alpha-D-Glucose 6-phosphate. ATP + alpha-D-Glucose <=> ADP + alpha-D-Glucose 6-phosphate (R01786, EC 2.7.1.1, 2.7.1.2). Catalysed by hexokinase: HK3 (112954339), 112950192, 112950201, HK2 (112950345); glucokinase: GCK (112950360).
2) alpha-D-Glucose 6-phosphate <=> D-Glucose 1-phosphate. D-Glucose 1-phosphate <=> alpha-D-Glucose 6-phosphate (R00959, EC 5.4.2.2). Catalysed by phosphoglucomutase: PGM1 (112945527); phosphoglucomutase / phosphopentomutase: PGM2 (112945946).
3) D-Glucose 1-phosphate <=> UDP-glucose. UTP + D-Glucose 1-phosphate <=> Diphosphate + UDP-glucose (R00289, EC 2.7.7.9). Catalysed by UTP--glucose-1-phosphate uridylyltransferase: UGP2 (112942916).

[GDP-Man biosynthesis, Man => GDP-Man (module M01015, complete in this genome)]
1) D-Mannose => D-Mannose 6-phosphate. ATP + D-Mannose <=> ADP + D-Mannose 6-phosphate (R01326, EC 2.7.1.1). Catalysed by hexokinase: HK3, 112950192, 112950201, HK2.
2) D-Mannose 6-phosphate <=> D-Mannose 1-phosphate (R01818, EC 5.4.2.8). Catalysed by phosphomannomutase: PMM2 (112955735), PMM1 (112946462).
3) D-Mannose 1-phosphate <=> GDP-mannose. GTP + D-Mannose 1-phosphate <=> Diphosphate + GDP-mannose (R00885, EC 2.7.7.13). Catalysed by mannose-1-phosphate guanylyltransferase: GMPPA (112943803).

[UDP-Gal biosynthesis, Gal => UDP-Gal (module M00554, complete in this genome)]
1) alpha-D-Galactose => alpha-D-Galactose 1-phosphate. ATP + alpha-D-Galactose <=> ADP + alpha-D-Galactose 1-phosphate (R01092, EC 2.7.1.6). Catalysed by galactokinase: GALK1 (112953724).
2) alpha-D-Galactose 1-phosphate <=> UDP-alpha-D-galactose. UDP-glucose + alpha-D-Galactose 1-phosphate <=> D-Glucose 1-phosphate + UDP-alpha-D-galactose (R00955, EC 2.7.7.12). Catalysed by UDPglucose--hexose-1-phosphate uridylyltransferase: GALT (112947854).

[GDP-L-Fuc biosynthesis, L-Fuc => GDP-L-Fuc (module M01001, complete in this genome)]
1) L-Fucose => L-Fucose 1-phosphate. ATP + L-Fucose <=> ADP + L-Fucose 1-phosphate (R03161, EC 2.7.1.52). Catalysed by fucokinase: FCSK (112943208).
2) L-Fucose 1-phosphate <=> GDP-L-fucose. GTP + L-Fucose 1-phosphate <=> Diphosphate + GDP-L-fucose (R01951, EC 2.7.7.30). Catalysed by fucose-1-phosphate guanylyltransferase: FPGT (112950010).

[UDP-Xyl/L-Ara biosynthesis, UDP-Glc => UDP-Xyl => UDP-L-Ala (module M00997, partly present)]
1) UDP-glucose => UDP-glucuronate. UDP-glucose + H2O + 2 NAD+ <=> UDP-glucuronate + 2 NADH + 2 H+ (R00286, EC 1.1.1.22). Catalysed by UDPglucose 6-dehydrogenase: 112944326, UGDH (112945999).
2) UDP-glucuronate => UDP-D-xylose. UDP-glucuronate <=> UDP-D-xylose + CO2 (R01384, EC 4.1.1.35). Catalysed by UDP-glucuronate decarboxylase: UXS1 (112943327).
3) UDP-D-xylose <=> UDP-L-arabinose. Reaction R01473. No gene is listed for this step.

[Further reactions]
N-Acetyl-alpha-D-galactosamine 1-phosphate <=> UDP-N-acetyl-D-galactosamine. UTP + N-Acetyl-alpha-D-galactosamine 1-phosphate <=> Diphosphate + UDP-N-acetyl-D-galactosamine (R10183, EC 2.7.7.83). Catalysed by UDP-N-acetylglucosamine/UDP-N-acetylgalactosamine diphosphorylase: UAP1L1, UAP1.
N-Acetyl-D-glucosamine => N-Acetyl-D-glucosamine 6-phosphate. ATP + N-Acetyl-D-glucosamine <=> ADP + N-Acetyl-D-glucosamine 6-phosphate (R01201, EC 2.7.1.59). Catalysed by N-acetylglucosamine kinase: NAGK (112955540).
D-Fructose 6-phosphate <=> D-Mannose 6-phosphate. D-Mannose 6-phosphate <=> D-Fructose 6-phosphate (R00772, EC 5.3.1.8). Catalysed by mannose-6-phosphate isomerase: MPI (112959092).
UDP-glucose <=> UDP-alpha-D-galactose (R00291, EC 5.1.3.2). Catalysed by UDP-glucose 4-epimerase: GALE (112950913).
D-Glucosamine 6-phosphate => D-Fructose 6-phosphate. D-Glucosamine 6-phosphate + H2O <=> D-Fructose 6-phosphate + Ammonia (R00765, EC 3.5.99.6). Catalysed by glucosamine-6-phosphate deaminase: GNPDA2 (112942571), GNPDA1 (112952537).
Chitin => N-Acetyl-D-glucosamine. Chitin + H2O <=> N-Acetyl-D-glucosamine + Chitin (R01206, EC 3.2.1.14). Catalysed by chitinase: 112959128.
N-Acetyl-D-mannosamine => N-Acetyl-D-mannosamine 6-phosphate. ATP + N-Acetyl-D-mannosamine <=> ADP + N-Acetyl-D-mannosamine 6-phosphate (R02705, EC 2.7.1.60). Catalysed by bifunctional UDP-N-acetylglucosamine 2-epimerase / N-acetylmannosamine kinase: GNE (112946271).
N-Acetyl-D-glucosamine 6-phosphate => D-Glucosamine 6-phosphate. N-Acetyl-D-glucosamine 6-phosphate + H2O <=> D-Glucosamine 6-phosphate + Acetate (R02059, EC 3.5.1.25). Catalysed by N-acetylglucosamine-6-phosphate deacetylase: AMDHD2 (112950435).
D-Glucosamine => D-Glucosamine 6-phosphate. ATP + D-Glucosamine <=> ADP + D-Glucosamine 6-phosphate (R01961, EC 2.7.1.1). Catalysed by hexokinase: HK3, 112950192, 112950201, HK2.
Chitin => Chitobiose. Chitin + H2O <=> Chitobiose + Chitin (R02334, EC 3.2.1.14). Catalysed by chitinase: 112959128.
Chitobiose => N-Acetyl-D-glucosamine. Chitobiose + H2O <=> 2 N-Acetyl-D-glucosamine (R00022, EC 3.2.1.52). Catalysed by hexosaminidase: HEXB (112944868), HEXA (112952297).
alpha-D-Glucose 6-phosphate <=> beta-D-Fructose 6-phosphate (R02740, EC 5.3.1.9). Catalysed by glucose-6-phosphate isomerase: GPI (112944972).
alpha-D-Glucose 6-phosphate <=> D-Fructose 6-phosphate (R13199, EC 5.3.1.9). Catalysed by glucose-6-phosphate isomerase: GPI.
GDP-L-fucose <=> GDP-4-dehydro-6-deoxy-D-mannose. GDP-L-fucose + NADP+ <=> GDP-4-dehydro-6-deoxy-D-mannose + NADPH + H+ (R05692, EC 1.1.1.271). Catalysed by GDP-L-fucose synthase: GFUS (112953995).
D-Fructose => D-Fructose 6-phosphate. ATP + D-Fructose <=> ADP + D-Fructose 6-phosphate (R00760, EC 2.7.1.1). Catalysed by hexokinase: HK3, 112950192, 112950201, HK2.
N-Acetyl-D-galactosamine => N-Acetyl-alpha-D-galactosamine 1-phosphate. N-Acetyl-D-galactosamine + ATP <=> N-Acetyl-alpha-D-galactosamine 1-phosphate + ADP (R08967, EC 2.7.1.157). Catalysed by N-acetylgalactosamine kinase: GALK2 (112952810).

[Other genes on the map]
NANS (112946284): sialic acid synthase [K05304; EC 2.5.1.56, 2.5.1.57, 2.5.1.132]
NANP (112957547): N-acylneuraminate-9-phosphatase [K01097; EC 3.1.3.29]
NPL (112951528): N-acetylneuraminate lyase isoform X1 [K01639; EC 4.1.3.3]
CMAS (112944383): N-acylneuraminate cytidylyltransferase [K21749; EC 2.7.7.43, 2.7.7.92]
CYB5R5 (112960028): NADH-cytochrome b5 reductase-like [K00326; EC 1.6.2.2]
112960111: NADH-cytochrome b5 reductase 3 [K00326; EC 1.6.2.2]
112948813: NADH-cytochrome b5 reductase 2 [K00326; EC 1.6.2.2]
112946589: cytochrome b5 reductase 4 [K00326; EC 1.6.2.2]
GMDS (112947628): GDP-mannose 4,6 dehydratase [K01711; EC 4.2.1.47]

[Compounds on the reference map, across all species]
UDP-glucose; D-Glucose; UDP-N-acetyl-alpha-D-glucosamine; UDP-alpha-D-galactose; D-Fructose 6-phosphate; D-Fructose; GDP-mannose; D-Glucose 1-phosphate; CMP-N-acetylneuraminate; N-Acetyl-D-glucosamine; D-Mannose; UDP-glucuronate; D-Xylose; UDP-D-xylose; D-Glucuronate; UDP-N-acetyl-D-galactosamine; D-Arabinose; L-Arabinose; alpha-D-Glucose; N-Acetylneuraminate; D-Mannose 6-phosphate; GDP-L-fucose; D-Glucosamine; D-Galacturonate; D-Glucosamine 6-phosphate; N-Acetyl-D-glucosamine 6-phosphate; GDP-glucose; alpha-D-Galactose 1-phosphate; Chitin; ADP-glucose; CDP-glucose; UDP-D-galacturonate; D-Mannose 1-phosphate; N-Acetyl-D-mannosamine; alpha-D-Glucose 6-phosphate; Pectin; Chitosan; UDP-L-arabinose; GDP-D-mannuronate; alpha-D-Galactose; Ferricytochrome b5; Ferrocytochrome b5; L-Fucose; UDP-N-acetylmuramate; N-Acetyl-D-galactosamine; UDP-N-acetyl-D-mannosamine; CDP-4-dehydro-6-deoxy-D-glucose; GDP-4-dehydro-6-deoxy-D-mannose; UDP-apiose; Chitobiose; CDP-abequose; UDP-L-rhamnose; GDP-L-galactose; 1,4-beta-D-Xylan; Arabinan; N-Acetylmuramate; GDP-6-deoxy-D-talose; L-Fucose 1-phosphate; GDP-6-deoxy-D-mannose; N-Glycoloyl-neuraminate; CDP-3,6-dideoxy-D-glucose; CDP-3,6-dideoxy-D-mannose; CMP-N-glycoloylneuraminate; UDP-alpha-D-galactofuranose; beta-L-Arabinose 1-phosphate; 1-Phospho-alpha-D-galacturonate; UDP-4-dehydro-6-deoxy-D-glucose; N-Acetyl-D-mannosamine 6-phosphate; CDP-4-dehydro-3,6-dideoxy-D-glucose; N-Acetyl-alpha-D-glucosamine 1-phosphate; UDP-N-acetyl-2-amino-2-deoxy-D-glucuronate; UDP-2-acetamido-4-dehydro-2,6-dideoxyglucose; UDP-2-acetamido-4-amino-2,4,6-trideoxy-alpha-D-glucose; UDP-N-acetyl-3-(1-carboxyvinyl)-D-glucosamine; D-Glucuronate 1-phosphate; D-Glucosaminide; alpha-D-Glucosamine 1-phosphate; UDP-N-acetyl-D-mannosaminouronate; N-Acetylneuraminate 9-phosphate; D-Galactosamine 6-phosphate; UDP-6-sulfoquinovose; UDP-N-acetyl-D-galactosaminuronic acid; GDP-L-gulose; UDP-L-Ara4N; UDP-L-Ara4FN; UDP-L-Ara4O; Undecaprenyl phosphate alpha-L-Ara4FN; Undecaprenyl phosphate alpha-L-Ara4N; alpha-D-Arabinopyranose 1-phosphate; N-Acetylmuramic acid 6-phosphate; GDP-D-arabinopyranose; CDP-4-dehydro-3,6-dideoxy-D-glucose epimer; CDP-ascarylose; UDP-4-keto-rhamnose; N-Acetyl-alpha-D-galactosamine 1-phosphate; UDP-L-arabinofuranose; UDP-2,3-diacetamido-2,3-dideoxy-alpha-D-glucuronate; UDP-2,3-diacetamido-2,3-dideoxy-alpha-D-mannuronate; 1,6-Anhydro-N-acetyl-beta-muramate; UDP-2-acetamido-2,6-dideoxy-beta-L-arabino-hexos-4-ulose; UDP-4-amino-4,6-dideoxy-N-acetyl-beta-L-altrosamine; UDP-2,4-bis(acetamido)-2,4,6-trideoxy-beta-L-altropyranose; 2,4-Bis(acetamido)-2,4,6-trideoxy-beta-L-altropyranose; Pseudaminic acid; CMP-pseudaminic acid; UDP-N,N'-diacetylbacillosamine; UDP-2-acetamido-3-amino-2,3-dideoxy-alpha-D-glucuronate; UDP-2-acetamido-2-deoxy-alpha-D-ribo-hex-3-uluronate; N,N'-Diacetyllegionaminate; CMP-N,N'-diacetyllegionaminate; 2,4-Diacetamido-2,4,6-trideoxy-D-mannopyranose; GDP-4-amino-4,6-dideoxy-alpha-D-mannose; GDP-4-acetamido-4,6-dideoxy-alpha-D-mannose; 3-Deoxy-D-glycero-D-galacto-non-2-ulopyranosonate; N-Acetylmuramic acid alpha-1-phosphate; 3-Deoxy-D-glycero-D-galacto-non-2-ulopyranosonate 9-phosphate; CMP-3-deoxy-D-glycero-D-galacto-non-2-ulopyranosonate; alpha-D-Galactosamine 1-phosphate; UDP-N-acetyl-alpha-D-xylosamine

[Modules complete in this genome]
UDP-Glc biosynthesis, Glc => UDP-Glc (M00549)
UDP-Gal biosynthesis, Gal => UDP-Gal (M00554)
UDP-GlcNAc biosynthesis, eukaryotes, Fru-6P => UDP-GlcNAc (M00892)
UDP-GlcNAc biosynthesis, GlcNAc => UDP-GlcNAc (M01003)
GDP-Man biosynthesis, Man => GDP-Man (M01015)
GDP-L-Fuc biosynthesis, L-Fuc => GDP-L-Fuc (M01001)
GDP-Man biosynthesis, Fru-6P => GDP-Man (M01000)

[Related pathways]
Glycolysis / Gluconeogenesis; Pentose and glucuronate interconversions; Fructose and mannose metabolism; Galactose metabolism; Ascorbate and aldarate metabolism; Starch and sucrose metabolism; N-Glycan biosynthesis; Neomycin, kanamycin and gentamicin biosynthesis
